Organism: Homo sapiens
Evidence: text mining, prediction, high-throughput screens or automatic expansion of pathway diagrams; not curated as such by hand

Text-mined or predicted regulation:
CDK2 (Cyclin-dependent kinase 2) acts on [this gene product] [NetworKIN; PMID 17570479]
ELF1 (ETS-related transcription factor Elf-1) induces transcription of [this gene product] [ExTRI; PMID 12172553]
FOXI1 (Forkhead box protein I1) induces transcription of [this gene product] [ExTRI; PMID 11313351]
TP53 (Cellular tumor antigen p53) induces transcription of [this gene product] [ExTRI; PMID 19342893]
Transcription factors without a cited paper, each regulates transcription of [this gene product]: CTCF, EGR1, ETS1, FOS, GATA3, STAT1, TFAP2C [PAZAR, DoRothEA confidence D]; E2F1 [RegNetwork, TRED, DoRothEA confidence D]; MITF [HOCOMOCO, JASPAR, PAZAR, DoRothEA confidence C]; TAF1, YY1 [ENCODE-proximal]
Phosphorylation at Thr390 by IKBKB [REACH; PMID 17693255]
Phosphorylation at Thr417 by CDK2 [KEA; PMID 17570479]; MAPK14 [KEA; PMID 17570479]

Target: TSC1
Identifier: Q92574
Protein name: Hamartin